Organism: Prolemur simus. Proteins placed by automatic annotation (unreviewed entries).

Sub-pathway: (S)-3-hydroxy-3-methylglutaryl-CoA from 3-isovaleryl-CoA
Step 1 of 3: isovaleryl-CoA dehydrogenase (EC 1.3.8.4); short-chain acyl-CoA dehydrogenase (EC 1.3.8.1). Genes: IVD (A0A8C8YU03)
  3-methylbutanoyl-CoA + oxidized [electron-transfer flavoprotein] + H(+) = 3-methylbut-2-enoyl-CoA + reduced [electron-transfer flavoprotein] [RHEA:12276]
  butanoyl-CoA + oxidized [electron-transfer flavoprotein] + H(+) = (2E)-butenoyl-CoA + reduced [electron-transfer flavoprotein] [RHEA:24004]
  hexanoyl-CoA + oxidized [electron-transfer flavoprotein] + H(+) = (2E)-hexenoyl-CoA + reduced [electron-transfer flavoprotein] [RHEA:43464]
  pentanoyl-CoA + oxidized [electron-transfer flavoprotein] + H(+) = (2E)-pentenoyl-CoA + reduced [electron-transfer flavoprotein] [RHEA:43456]
Step 1 of 3: isovaleryl-CoA dehydrogenase (EC 1.3.8.4); short-chain acyl-CoA dehydrogenase (EC 1.3.8.1). Genes: IVD (A0A8C8YQ11)
  3-methylbutanoyl-CoA + oxidized [electron-transfer flavoprotein] + H(+) = 3-methylbut-2-enoyl-CoA + reduced [electron-transfer flavoprotein] [RHEA:12276]
  pentanoyl-CoA + oxidized [electron-transfer flavoprotein] + H(+) = (2E)-pentenoyl-CoA + reduced [electron-transfer flavoprotein] [RHEA:43456]
  butanoyl-CoA + oxidized [electron-transfer flavoprotein] + H(+) = (2E)-butenoyl-CoA + reduced [electron-transfer flavoprotein] [RHEA:24004]
  hexanoyl-CoA + oxidized [electron-transfer flavoprotein] + H(+) = (2E)-hexenoyl-CoA + reduced [electron-transfer flavoprotein] [RHEA:43464]
Step 2 of 3: methylcrotonoyl-CoA carboxylase (EC 6.4.1.4). Genes: MCCC2 (A0A8C9A6U8)
  3-methylbut-2-enoyl-CoA + hydrogencarbonate + ATP = 3-methyl-(2E)-glutaconyl-CoA + ADP + phosphate + H(+) [RHEA:13589]

Pathway: L-leucine degradation (amino-acid degradation) in Prolemur simus.
